A KEGG organism pathway
Organism: Chryseobacterium indoltheticum (Prokaryotes > Bacteria > Bacteroidota > Chryseobacterium)
The steps and any description are KEGG's general ones. This genome's genes are matched to them by orthology.

## Genes
EG358_04190: D-alanine--D-alanine ligase [K01921; EC 6.3.2.4]
EG358_01490: bifunctional UDP-N-acetylmuramoyl-tripeptide:D-alanyl-D-alanine ligase/alanine racemase [K01798; EC 5.1.1.1, 6.3.2.10]
murF (EG358_06565): UDP-N-acetylmuramoyl-tripeptide--D-alanyl-D-alanine ligase [K01929; EC 6.3.2.10]
EG358_01125: phospho-N-acetylmuramoyl-pentapeptide-transferase [K01000; EC 2.7.8.13]
murG (EG358_01110): undecaprenyldiphospho-muramoylpentapeptide beta-N-acetylglucosaminyltransferase [K02563; EC 2.4.1.227]

Name of this pathway: Vancomycin resistance - Chryseobacterium indoltheticum
KEGG pathway cil01502
Class: Human Diseases > Drug resistance: antimicrobial

Vancomycin (VCM) is a glycopeptide antibiotic agent that inhibits the synthesis of peptidolgycan in the production of bacterial cell walls. It is active in most Gram-positive bacteria and acts by binding to the D-Ala-D-Ala C-terminus of pentapeptide, thus blocking the addition of subunits to the peptidoglycan backbone. The resistance to VCM was first described among enterococci in the late 1980s in Europe. Subsequently, vancomycin-resistant enteococci (VRE) have been observed in many countries. The genes encoding resistance are carried on plasmids that can tranfer themselves from cell to cell and on tranponsons that can jump from plamids to the chromosome. Up to now, at least six resistance operon types are characterized, namely VanA, VanB, VanC, VanD, VanE and VanG. The VanA and VanB operons are detected on plasmids or in the chromosome, whereas the rest are found in the chromosome. In addition, Streptomyces, which is non-pathogenic, non-glycopeptide-producing actinomycete, also shows high-level resistance to VCM. In Streptomyces, novel genes (vanK and vanJ) are characterized with no counterparts found in the resistance clusters of pathogenic bacteria. The expression of vancomycin resistance pathway is induced by the VanS-VanR two component system, and D-Ala-D-Lac or D-Ala-D-Ser dipsipeptides are formed in place of D-Ala-D-Ala dipeptide. Thus, VCM cannot bind to pentadepsipeptide[D-Lac] or pentadepsipeptide[D-Ser]. The D-Ala-D-Lac variation shows high levels of resistance to VCM, especially in VanA type, wheras the D-Ala-D-Ser variation shows low levels of resistance. The modified pepidoglycan can interact with cross-linking enzymes (PBPs), thus cell wall is successfully formed.
